Organism: Neobacillus bataviensis. Proteins placed by automatic annotation (unreviewed entries).

Sub-pathway: (S)-tetrahydrodipicolinate from L-aspartate
Step 1 of 4: aspartate kinase (EC 2.7.2.4). Genes: FB550_11930 (A0A561CMQ6), FB550_104144 (A0A561DGX9), FB550_101838 (A0A561DZQ4)
  L-aspartate + ATP = 4-phospho-L-aspartate + ADP [RHEA:23776]
Step 2 of 4: aspartate-semialdehyde dehydrogenase (EC 1.2.1.11). Genes: asd (FB550_101839, A0A561DZM0)
  L-aspartate 4-semialdehyde + phosphate + NADP(+) = 4-phospho-L-aspartate + NADPH + H(+) [RHEA:24284]
Step 3 of 4: 4-hydroxy-tetrahydrodipicolinate synthase (EC 4.3.3.7). Genes: FB550_10663 (A0A561DC95), dapA (FB550_105122, A0A561DED2), dapA (FB550_101837, A0A561DZK8)
  L-aspartate 4-semialdehyde + pyruvate = (2S,4S)-4-hydroxy-2,3,4,5-tetrahydrodipicolinate + H2O + H(+) [RHEA:34171]
Step 4 of 4: 4-hydroxy-tetrahydrodipicolinate reductase (EC 1.17.1.8). Genes: dapB (FB550_102190, A0A561DS46)
  (S)-2,3,4,5-tetrahydrodipicolinate + NAD(+) + H2O = (2S,4S)-4-hydroxy-2,3,4,5-tetrahydrodipicolinate + NADH + H(+) [RHEA:35323]
  (S)-2,3,4,5-tetrahydrodipicolinate + NADP(+) + H2O = (2S,4S)-4-hydroxy-2,3,4,5-tetrahydrodipicolinate + NADPH + H(+) [RHEA:35331]

Sub-pathway: LL-2,6-diaminopimelate from (S)-tetrahydrodipicolinate (acetylase route)
Step 1 of 3: tetrahydrodipicolinate N-acetyltransferase (EC 2.3.1.89). Genes: dapH (FB550_1011031, A0A561E061)
  (S)-2,3,4,5-tetrahydrodipicolinate + acetyl-CoA + H2O = L-2-acetamido-6-oxoheptanedioate + CoA [RHEA:13085]
Step 3 of 3: N-acetyldiaminopimelate deacetylase (EC 3.5.1.47). Genes: FB550_1011030 (A0A561E050)
  N-acetyl-(2S,6S)-2,6-diaminopimelate + H2O = (2S,6S)-2,6-diaminopimelate + acetate [RHEA:20405]

Sub-pathway: DL-2,6-diaminopimelate from LL-2,6-diaminopimelate
Step 1 of 1: diaminopimelate epimerase (EC 5.1.1.7). Genes: dapF (FB550_10261, A0A561DRS2)
  (2S,6S)-2,6-diaminopimelate = meso-2,6-diaminopimelate [RHEA:15393]

Sub-pathway: L-lysine from DL-2,6-diaminopimelate
Step 1 of 1: diaminopimelate decarboxylase (EC 4.1.1.20). Genes: lysA (FB550_102269, A0A561DSA7)
  meso-2,6-diaminopimelate + H(+) = L-lysine + CO2 [RHEA:15101]

Pathway: L-lysine biosynthesis via DAP pathway (amino-acid biosynthesis) in Neobacillus bataviensis.
